Non-phosphorylated Entner-Doudoroff pathway in Limnochorda pilosa HC45

Genome GCF_001544015.1 (Other_Bacillota); 7 of 11 orthologous groups present.

- Gdh, Glucose 1-dehydrogenase (COG1063; EC 1.1.1.47): LIP_RS00780 (WP_198409624.1, 416 aa), LIP_RS00915 (WP_082725676.1, 348 aa), LIP_RS02180 (WP_068133751.1, 347 aa), LIP_RS10015 (WP_158509629.1, 348 aa), LIP_RS10295 (WP_068137790.1, 342 aa), LIP_RS10300 (WP_082726157.1, 333 aa)
- GntF, Gluconate kinase (COG1070; EC 2.7.1.12): LIP_RS02570 (WP_068133946.1, 508 aa), LIP_RS02650 (WP_068133980.1, 536 aa), LIP_RS09545 (WP_068137373.1, 508 aa), LIP_RS09925 (WP_068137595.1, 510 aa), LIP_RS10230 (WP_068137752.1, 508 aa), LIP_RS10325 (WP_068137805.1, 474 aa), LIP_RS10415 (WP_068137848.1, 510 aa)
- Gad, Gluconate dehydratase (COG4948; EC 4.2.1.39): LIP_RS02020 (WP_068133664.1, 373 aa), LIP_RS02380 (WP_082725757.1, 381 aa), LIP_RS04800 (WP_144440336.1, 375 aa), LIP_RS09270 (WP_068137219.1, 372 aa), LIP_RS10335 (WP_068137809.1, 268 aa)
- CutA, Glyceraldehyde dehydrogenase large chain (COG1529; EC 1.2.99.8): LIP_RS05225 (WP_068135241.1, 780 aa), LIP_RS13650 (WP_068139529.1, 814 aa)
- CutB, Glyceraldehyde dehydrogenase medium chain (COG1319; EC 1.2.99.8): LIP_RS05230 (WP_068135244.1, 290 aa), LIP_RS13645 (WP_198409556.1, 336 aa)
- CutC, Glyceraldehyde dehydrogenase small chain (COG2080; EC 1.2.99.8): LIP_RS05220 (WP_231699344.1, 170 aa), LIP_RS13655 (WP_068139532.1, 207 aa)
- GarK, Glycerate 2-kinase (COG1929; EC 2.7.1.165): LIP_RS13200 (WP_068139300.1, 391 aa)
Not found in this genome: Gld (COG2303), Gnl (COG3386), GntK (COG3265), GckA (COG2379)
